Organism: Candidatus Jettenia caeni. Proteins placed by automatic annotation (unreviewed entries).

Other members. Genes: lspA (KSU1_D0650, I3IQG4)

Pathway: lipoprotein biosynthesis (signal peptide cleavage) (protein modification) in Candidatus Jettenia caeni.
